L-tryptophan degradation via kynurenine pathway in Orchesella cincta

Class: Amino-acid degradation. Proteins placed by automatic annotation (unreviewed entries).

Sub-pathway: L-kynurenine from L-tryptophan
Step 1 of 2: tryptophan 2,3-dioxygenase (EC 1.13.11.11). Genes: Ocin01_08843 (A0A1D2MXS7)
  L-tryptophan + O2 = N-formyl-L-kynurenine [RHEA:24536]
